IMP biosynthesis via salvage pathway in Nitrospira japonica

Class: Purine metabolism. Proteins placed by automatic annotation (unreviewed entries).

Sub-pathway: IMP from hypoxanthine
Step 1 of 1: hypoxanthine phosphoribosyltransferase (EC 2.4.2.8). Genes: hpt (NSJP_3571, A0A1W1I9L2)
  GMP + diphosphate = guanine + 5-phospho-alpha-D-ribose 1-diphosphate [RHEA:25424]
  IMP + diphosphate = hypoxanthine + 5-phospho-alpha-D-ribose 1-diphosphate [RHEA:17973]
